Organism: Olea europaea
Source: MapMan bin assignment (PLAZA 5.0)

Genes assigned to this bin (26):
Oeu014678.1, Oeu030402.1, Oeu021694.1, Oeu012293.1, Oeu026506.1, Oeu023708.1, Oeu063277.1, Oeu039930.1, Oeu013565.1, Oeu051161.1, Oeu014791.1, Oeu051832.1, Oeu024217.1, Oeu032564.2, Oeu026115.1, Oeu030251.1, Oeu023766.1, Oeu038299.1, Oeu019903.2, Oeu038916.2, Oeu031321.1, Oeu000819.1, Oeu020590.1, Oeu064216.1, Oeu036495.1,
Oeu000594.1

MapMan bin: Enzyme classification > EC_3 hydrolases > EC_3.4 hydrolase acting on peptide bond (peptidase)
Identifier: 50.3.4
Parent bin: Enzyme classification > EC_3 hydrolases
